GDP-L-fucose biosynthesis via de novo pathway in Clostridium acetobutylicum ATCC 824

Class: Nucleotide-sugar biosynthesis. Proteins placed by automatic annotation (unreviewed entries).

Sub-pathway: GDP-L-fucose from GDP-alpha-D-mannose
Step 2 of 2: GDP-L-fucose synthase (EC 1.1.1.271). Genes: fcl (CA_C2179, Q97H34)
  GDP-beta-L-fucose + NADP(+) = GDP-4-dehydro-alpha-D-rhamnose + NADPH + H(+) [RHEA:18885]
